Heme biosynthesis in Candidatus Bathyarchaeota archaeon

Genome GCA_020341775.1 (Other_Archaea); 4 of 14 orthologous groups present.

- GlnS, Glutamyl-tRNA synthetase (COG0008; EC 6.1.1.17): JSW72_07215 (UCB61597.1, 581 aa)
  tRNA(Glu) + L-glutamate + ATP = L-glutamyl-tRNA(Glu) + AMP + diphosphate
- HemL, Glutamate-1-semialdehyde aminotransferase (COG0001; EC 5.4.3.8): JSW72_01085 (UCB60686.1, 136 aa), JSW72_02950 (UCB61028.1, 268 aa)
  (S)-4-amino-5-oxopentanoate = 5-aminolevulinate
- HemE, Uroporphyrinogen-III decarboxylase (COG0407; EC 4.1.1.37): JSW72_09465 (UCB60313.1, 357 aa), JSW72_09475 (UCB60315.1, 338 aa), JSW72_09480 (UCB60316.1, 327 aa)
  uroporphyrinogen III + 4 H(+) = coproporphyrinogen III + 4 CO2
- FldA, Protoporphyrinogen IX dehydrogenase (menaquionone) (COG0716; EC 1.3.5.3): JSW72_08405 (UCB60116.1, 142 aa)
  protoporphyrinogen IX + 3 a quinone = protoporphyrin IX + 3 a quinol
Not found in this genome: HemA (COG0373), HemB (COG0113), HemC (COG0181), HemD (COG1587), HemF (COG0408), HemN (COG0635), HemY (COG1232), HemJ (COG1981), HemH (COG0276), CysG2 (COG1648)
